Fatty acid biosynthesis in Vibrio azureus NBRC 104587

Class: Lipid metabolism. Proteins placed by automatic annotation (unreviewed entries).

Member: enoyl-[acyl-carrier-protein] reductase (NADH) (EC 1.3.1.9); trans-2-enoyl-CoA reductase (NAD(+)) (EC 1.3.1.44). Genes: fabV (VAZ01S_043_00030, U3AT01), fabV (VAZ01S_017_00090, U3C073)
  a 2,3-saturated acyl-[ACP] + NAD(+) = a (2E)-enoyl-[ACP] + NADH + H(+) [RHEA:10240]
  a 2,3-saturated acyl-CoA + NAD(+) = a (2E)-enoyl-CoA + NADH + H(+) [RHEA:18177]
Member: beta-ketoacyl-[acyl-carrier-protein] synthase III (EC 2.3.1.180). Genes: fabH (VAZ01S_002_00120, U3AK20), fabH (VAZ01S_094_00010, U3C8Y6)
  malonyl-[ACP] + acetyl-CoA + H(+) = 3-oxobutanoyl-[ACP] + CO2 + CoA [RHEA:12080]
Member: 3-hydroxyacyl-[acyl-carrier-protein] dehydratase (EC 4.2.1.59); trans-2-decenoyl-[acyl-carrier-protein] isomerase (EC 5.3.3.14). Genes: fabA (VAZ01S_050_00110, U3C5L2)
  a (3R)-hydroxyacyl-[ACP] = a (2E)-enoyl-[ACP] + H2O [RHEA:13097]
  (3R)-hydroxydecanoyl-[ACP] = (2E)-decenoyl-[ACP] + H2O [RHEA:41860]
  (2E)-decenoyl-[ACP] = (3Z)-decenoyl-[ACP] [RHEA:23568]
Member: 3-oxoacyl-[acyl-carrier-protein] reductase (EC 1.1.1.100). Genes: fabG (VAZ01S_002_00100, U3C6I7)
  a (3R)-hydroxyacyl-[ACP] + NADP(+) = a 3-oxoacyl-[ACP] + NADPH + H(+) [RHEA:17397]
Member: beta-ketoacyl-[acyl-carrier-protein] synthase I (EC 2.3.1.41). Genes: fabB (VAZ01S_018_00380, U3AP39)
  a fatty acyl-[ACP] + malonyl-[ACP] + H(+) = a 3-oxoacyl-[ACP] + holo-[ACP] + CO2 [RHEA:22836]
  (3Z)-decenoyl-[ACP] + malonyl-[ACP] + H(+) = 3-oxo-(5Z)-dodecenoyl-[ACP] + holo-[ACP] + CO2 [RHEA:54940]
Member: beta-ketoacyl-[acyl-carrier-protein] synthase I (EC 2.3.1.41); beta-ketoacyl-[acyl-carrier-protein] synthase II (EC 2.3.1.179). Genes: fabF (VAZ01S_002_00080, U3A248)
  a fatty acyl-[ACP] + malonyl-[ACP] + H(+) = a 3-oxoacyl-[ACP] + holo-[ACP] + CO2 [RHEA:22836]
  (9Z)-hexadecenoyl-[ACP] + malonyl-[ACP] + H(+) = 3-oxo-(11Z)-octadecenoyl-[ACP] + holo-[ACP] + CO2 [RHEA:55040]
Other members. Genes: acpP (VAZ01S_002_00090, U3ALA6), accB (VAZ01S_053_00440, U3ASU7)
